L-valine biosynthesis in Marinifilum flexuosum

Class: Amino-acid biosynthesis. Proteins placed by automatic annotation (unreviewed entries).

Sub-pathway: L-valine from pyruvate
Step 1 of 4: acetolactate synthase (EC 2.2.1.6). Genes: BXY64_1091 (A0A419X8J1), BXY64_1092 (A0A419X8J2)
  2 pyruvate + H(+) = (2S)-2-acetolactate + CO2 [RHEA:25249]
Step 3 of 4: dihydroxy-acid dehydratase (EC 4.2.1.9). Genes: ilvD (BXY64_1090, A0A419X8U6)
  (2R,3R)-2,3-dihydroxy-3-methylpentanoate = (S)-3-methyl-2-oxopentanoate + H2O [RHEA:27694]
  (2R)-2,3-dihydroxy-3-methylbutanoate = 3-methyl-2-oxobutanoate + H2O [RHEA:24809]
Step 4 of 4: branched-chain-amino-acid transaminase (EC 2.6.1.42). Genes: BXY64_0196 (A0A419X689)
  L-isoleucine + 2-oxoglutarate = (S)-3-methyl-2-oxopentanoate + L-glutamate [RHEA:24801]
  L-leucine + 2-oxoglutarate = 4-methyl-2-oxopentanoate + L-glutamate [RHEA:18321]
  L-valine + 2-oxoglutarate = 3-methyl-2-oxobutanoate + L-glutamate [RHEA:24813]

Not placed at a step:
Other members. Genes: BXY64_1093 (A0A419X912)
